Glyoxylate and dicarboxylate metabolism in Ochrobactrum intermedium LMG 3301
Subsystem of AGORA2 Ochrobactrum intermedium LMG 3301, a genome-scale metabolic model of Ochrobactrum intermedium LMG 3301, version 2.01. It holds 17 reactions and 25 genes.
Reactions are grouped by the subsystem they have in other AGORA2 strains.

reaction | equation | compartment | EC | gene rule | PMID
Formate Dehydrogenase | Formate + NAD+ → CO2 + NADH | cytoplasm | 1.2.1.2 | g.2725.peg.416 or g.2725.peg.773 or g.2725.peg.1100 or g.2725.peg.1777 or g.2725.peg.1311 or g.2725.peg.4053 or g.2725.peg.2551 | -
Glycoaldehyde:CO2 ligase | CO2 + glycolaldehyde → H+ + 3-hydroxypyruvate | cytoplasm | 4.1.1.40 | g.2725.peg.2305 | -
hydroxypyruvate isomerase | 3-hydroxypyruvate ⇌ 2-Hydroxy-3-oxopropanoate | cytoplasm | 5.3.1.22 | g.2725.peg.3458 | -
tartronate semialdehyde reductase irreversible | 2-Hydroxy-3-oxopropanoate + H+ + NADH → D-glycerate + NAD+ | cytoplasm | - | g.2725.peg.3849 or g.2725.peg.1444 or g.2725.peg.2403 or g.2725.peg.3849 or g.2725.peg.1444 or g.2725.peg.2403 | -
Glycerate Kinase | ATP + D-glycerate → D-Glycerate 2-phosphate + ADP + H+ | cytoplasm | 2.7.1.165, 2.7.1.31 | g.2725.peg.1204 | -
tartronate semialdehyde reductase, NADP | 2-Hydroxy-3-oxopropanoate + H+ + NADPH ⇌ D-glycerate + NADP+ | cytoplasm | 1.1.1.60 | g.2725.peg.2403 or g.2725.peg.1444 or g.2725.peg.3849 or g.2725.peg.1444 or g.2725.peg.3849 or g.2725.peg.2403 | -
Glyoxylate synthase, reversible | CoA + H+ + L-malate ⇌ Acetyl-CoA + glyoxylate + H2O | cytoplasm | 2.3.3.9 | 641118.3.peg.2026 | -
glyoxalate carboligase | 2 glyoxylate + H+ → 2-Hydroxy-3-oxopropanoate + CO2 | cytoplasm | 4.1.1.47 | g.2725.peg.3836 | -
Glyoxylate Oxidase | glyoxylate + H2O + NAD+ → 2 H+ + NADH + oxalate(2-) | cytoplasm | - | g.2725.peg.1144 or g.2725.peg.1468 or g.2725.peg.1281 or g.2725.peg.3578 or g.2725.peg.1625 | -
Glycolate dehydrogenase (NAD) | glyoxylate + H+ + NADH → glycolate + NAD+ | cytoplasm | 1.1.1.26 | (g.2725.peg.1460 and g.2725.peg.1460) or g.2725.peg.1460 | -
Glycolate oxidase | glycolate + O2 → glyoxylate + Hydrogen peroxide | cytoplasm | 1.1.3.15 | unknown gene and g.2725.peg.2382 | -
Glycolate Dehydrogenase (NADP) | glyoxylate + H+ + NADPH → glycolate + NADP+ | cytoplasm | 1.1.1.79 | g.2725.peg.1460 and g.2725.peg.1460 | -
Glycolate oxidase | glycolate + Ubiquinone-8 → glyoxylate + Ubiquinol-8 | cytoplasm | 1.1.3.15 | g.2725.peg.2382 and g.2725.peg.2024 and g.2725.peg.2518 | -
Glycolate oxidase | glycolate + Menaquinone 8 → glyoxylate + Menaquinol 8 | cytoplasm | 1.1.3.15 | g.2725.peg.2518 and g.2725.peg.2024 and g.2725.peg.2382 | -
Glycolate oxidase | 2-Demethylmenaquinone 8 + glycolate → 2-Demethylmenaquinol 8 + glyoxylate | cytoplasm | 1.1.3.15 | g.2725.peg.2382 and g.2725.peg.2518 and g.2725.peg.2024 | -
lacaldehyde reductase (S-propane-1,2-diol forming) | H+ + (S)-lactaldehyde + NADH ⇌ (S)-propane-1,2-diol + NAD+ | cytoplasm | 1.1.1.77 | - | -
Phosphoglycolate Phosphatase | 2-phosphonatoglycolate(3-) + H2O → glycolate + phosphate | cytoplasm | 3.1.3.18 | g.2725.peg.881 | -